A KEGG organism pathway
Organism: Stenotrophomonas lactitubi (Prokaryotes > Bacteria > other Gammaproteobacteria > Stenotrophomonas)
Projected from a reference pathway through KEGG orthologs, so not all of it need apply to this organism.
Only part of this genome's gene assignments is listed here.

Genes
petA (AB9L18_13415): ubiquinol-cytochrome c reductase iron-sulfur subunit [K00411; EC 7.1.1.8]
rocF (AB9L18_19065): arginase [K01476; EC 3.5.3.1]

Name of this pathway: Efferocytosis - Stenotrophomonas lactitubi
KEGG pathway slab04148
Class: Cellular Processes > Transport and catabolism
